Amino sugar and nucleotide sugar metabolism - Metabacillus sp. B2-18
KEGG pathway mebz00520
Organism: Metabacillus sp. B2-18 (Prokaryotes > Bacteria > Bacilli > Metabacillus)
Projected from a reference pathway through KEGG orthologs, so not all of it need apply to this organism.
Class: Metabolism > Glycan biosynthesis and metabolism

[UDP-MurNAc biosynthesis, Fru-6P => UDP-MurNAc (module M00995, complete in this genome)]
1. D-Fructose 6-phosphate => D-Glucosamine 6-phosphate. L-Glutamine + D-Fructose 6-phosphate <=> L-Glutamate + D-Glucosamine 6-phosphate (R00768, EC 2.6.1.16). Catalysed by glutamine---fructose-6-phosphate transaminase (isomerizing): glmS (LPC09_01030).
2. D-Glucosamine 6-phosphate <=> alpha-D-Glucosamine 1-phosphate. alpha-D-Glucosamine 1-phosphate <=> D-Glucosamine 6-phosphate (R02060, EC 5.4.2.10). Catalysed by phosphoglucosamine mutase: glmM (LPC09_01025).
3. alpha-D-Glucosamine 1-phosphate => N-Acetyl-alpha-D-glucosamine 1-phosphate. Acetyl-CoA + alpha-D-Glucosamine 1-phosphate <=> CoA + N-Acetyl-alpha-D-glucosamine 1-phosphate (R05332, EC 2.3.1.157). Catalysed by bifunctional UDP-N-acetylglucosamine pyrophosphorylase / glucosamine-1-phosphate N-acetyltransferase: glmU (LPC09_00305).
4. N-Acetyl-alpha-D-glucosamine 1-phosphate => UDP-N-acetyl-alpha-D-glucosamine. UTP + N-Acetyl-alpha-D-glucosamine 1-phosphate <=> Diphosphate + UDP-N-acetyl-alpha-D-glucosamine (R00416, EC 2.7.7.23). Catalysed by bifunctional UDP-N-acetylglucosamine pyrophosphorylase / glucosamine-1-phosphate N-acetyltransferase: glmU.
5. UDP-N-acetyl-alpha-D-glucosamine => UDP-N-acetyl-3-(1-carboxyvinyl)-D-glucosamine. Phosphoenolpyruvate + UDP-N-acetyl-alpha-D-glucosamine <=> UDP-N-acetyl-3-(1-carboxyvinyl)-D-glucosamine + Orthophosphate (R00660, EC 2.5.1.7). Catalysed by UDP-N-acetylglucosamine 1-carboxyvinyltransferase: murA (LPC09_24145), LPC09_24390.
6. UDP-N-acetyl-3-(1-carboxyvinyl)-D-glucosamine => UDP-N-acetylmuramate. UDP-N-acetylmuramate + NAD+ <=> UDP-N-acetyl-3-(1-carboxyvinyl)-D-glucosamine + NADH + H+ (R03191, EC 1.3.1.98). Catalysed by UDP-N-acetylmuramate dehydrogenase: murB (LPC09_06265), murB (LPC09_09170). Alternatively: UDP-N-acetylmuramate + NADP+ <=> UDP-N-acetyl-3-(1-carboxyvinyl)-D-glucosamine + NADPH + H+ (R03192, EC 1.3.1.98). Catalysed by UDP-N-acetylmuramate dehydrogenase: murB.

[UDP-Glc biosynthesis, Glc => UDP-Glc (module M00549, complete in this genome)]
1. alpha-D-Glucose => alpha-D-Glucose 6-phosphate. ATP + alpha-D-Glucose <=> ADP + alpha-D-Glucose 6-phosphate (R01786, EC 2.7.1.2). Catalysed by glucokinase: LPC09_17420, LPC09_23975.
2. alpha-D-Glucose 6-phosphate <=> D-Glucose 1-phosphate. D-Glucose 1-phosphate <=> alpha-D-Glucose 6-phosphate (R00959, EC 5.4.2.2). Catalysed by phosphoglucomutase: LPC09_03405.
3. D-Glucose 1-phosphate <=> UDP-glucose. UTP + D-Glucose 1-phosphate <=> Diphosphate + UDP-glucose (R00289, EC 2.7.7.9). Catalysed by UTP--glucose-1-phosphate uridylyltransferase: galU (LPC09_17245), galU (LPC09_23335).

[UDP-Gal biosynthesis, Gal => UDP-Gal (module M00554, complete in this genome)]
1. alpha-D-Galactose => alpha-D-Galactose 1-phosphate. ATP + alpha-D-Galactose <=> ADP + alpha-D-Galactose 1-phosphate (R01092, EC 2.7.1.6). Catalysed by galactokinase: LPC09_24725.
2. alpha-D-Galactose 1-phosphate <=> UDP-alpha-D-galactose. UDP-glucose + alpha-D-Galactose 1-phosphate <=> D-Glucose 1-phosphate + UDP-alpha-D-galactose (R00955, EC 2.7.7.12). Catalysed by UDPglucose--hexose-1-phosphate uridylyltransferase: galT (LPC09_24715).

[Further reactions]
* UDP-glucose => UDP-glucuronate. UDP-glucose + H2O + 2 NAD+ <=> UDP-glucuronate + 2 NADH + 2 H+ (R00286, EC 1.1.1.22). Catalysed by UDPglucose 6-dehydrogenase: LPC09_23330.
* D-Fructose 6-phosphate <=> D-Mannose 6-phosphate. D-Mannose 6-phosphate <=> D-Fructose 6-phosphate (R00772, EC 5.3.1.8). Catalysed by mannose-6-phosphate isomerase: manA (LPC09_05530), manA (LPC09_21975).
* UDP-glucose <=> UDP-alpha-D-galactose (R00291, EC 5.1.3.2). Catalysed by UDP-glucose 4-epimerase: LPC09_23355, galE (LPC09_24720).
* D-Glucosamine 6-phosphate => D-Fructose 6-phosphate. D-Glucosamine 6-phosphate + H2O <=> D-Fructose 6-phosphate + Ammonia (R00765, EC 3.5.99.6). Catalysed by glucosamine-6-phosphate deaminase: nagB (LPC09_04005).
* UDP-N-acetyl-alpha-D-glucosamine <=> UDP-N-acetyl-D-mannosamine (R00420, EC 5.1.3.14). Catalysed by UDP-N-acetylglucosamine 2-epimerase (non-hydrolysing): wecB (LPC09_23850).
* N-Acetyl-D-glucosamine 6-phosphate => D-Glucosamine 6-phosphate. N-Acetyl-D-glucosamine 6-phosphate + H2O <=> D-Glucosamine 6-phosphate + Acetate (R02059, EC 3.5.1.25). Catalysed by N-acetylglucosamine-6-phosphate deacetylase: nagA (LPC09_04010).
* N-Acetyl-D-glucosamine => N-Acetyl-D-glucosamine 6-phosphate. Protein N(pi)-phospho-L-histidine + N-Acetyl-D-glucosamine <=> Protein histidine + N-Acetyl-D-glucosamine 6-phosphate (R05199, EC 2.7.1.193). Catalysed by N-acetylglucosamine PTS system EIICBA or EIICB component: nagE (LPC09_04015).
* Chitobiose => N-Acetyl-D-glucosamine. Chitobiose + H2O <=> 2 N-Acetyl-D-glucosamine (R00022, EC 3.2.1.52). Catalysed by beta-N-acetylhexosaminidase: nagZ (LPC09_22860).
* alpha-D-Glucose 6-phosphate <=> beta-D-Fructose 6-phosphate (R02740, EC 5.3.1.9). Catalysed by glucose-6-phosphate isomerase: LPC09_12190, LPC09_20385.
* alpha-D-Glucose 6-phosphate <=> D-Fructose 6-phosphate (R13199, EC 5.3.1.9). Catalysed by glucose-6-phosphate isomerase: LPC09_12190, LPC09_20385.
* D-Glucose 1-phosphate <=> ADP-glucose. ATP + D-Glucose 1-phosphate <=> Diphosphate + ADP-glucose (R00948, EC 2.7.7.27). Catalysed by glucose-1-phosphate adenylyltransferase: LPC09_19635, LPC09_19640.
* D-Glucose 1-phosphate <=> CDP-glucose. CTP + D-Glucose 1-phosphate <=> Diphosphate + CDP-glucose (R00956, EC 2.7.7.33). Catalysed by glucose-1-phosphate cytidylyltransferase: LPC09_12990.
* D-Glucose 1-phosphate => dTDP-glucose. dTTP + D-Glucose 1-phosphate <=> Diphosphate + dTDP-glucose (R02328, EC 2.7.7.24). Catalysed by glucose-1-phosphate thymidylyltransferase: rfbA (LPC09_17295).
* 1,4-beta-D-Xylan => D-Xylose. D-Xylose + 1,4-beta-D-Xylan <=> 1,4-beta-D-Xylan + H2O (R01433, EC 3.2.1.37). Catalysed by xylan 1,4-beta-xylosidase: LPC09_03120.
* Arabinan => L-Arabinose. Arabinan + H2O <=> Arabinan + L-Arabinose (R01762, EC 3.2.1.55). Catalysed by alpha-L-arabinofuranosidase: LPC09_06225, LPC09_06255.
* D-Fructose => D-Fructose 6-phosphate. ATP + D-Fructose <=> ADP + D-Fructose 6-phosphate (R00760, EC 2.7.1.4). Catalysed by fructokinase: LPC09_02320.
* D-Glucose => alpha-D-Glucose 6-phosphate. Protein N(pi)-phospho-L-histidine + D-Glucose <=> Protein histidine + alpha-D-Glucose 6-phosphate (R02738, EC 2.7.1.199). Catalysed by glucose PTS system EIICBA or EIICB component: ptsG (LPC09_08145).

[Modules complete in this genome]
* UDP-Glc biosynthesis, Glc => UDP-Glc (M00549)
* UDP-Gal biosynthesis, Gal => UDP-Gal (M00554)
* UDP-GlcNAc biosynthesis, prokaryotes, Fru-6P => UDP-GlcNAc (M00909)
* UDP-MurNAc biosynthesis, Fru-6P => UDP-MurNAc (M00995)
